Organism: Oryza glaberrima
Source: PlantRegMap (part 11 of 12)

Genes with the motif in their promoter, continued:
ORGLA09G0058600, ORGLA09G0058800, ORGLA09G0059100, ORGLA09G0059200, ORGLA09G0059300, ORGLA09G0059400, ORGLA09G0059600, ORGLA09G0060000, ORGLA09G0060200, ORGLA09G0060400, ORGLA09G0060500, ORGLA09G0060600, ORGLA09G0060700, ORGLA09G0060900, ORGLA09G0061200, ORGLA09G0061400, ORGLA09G0061600, ORGLA09G0061800, ORGLA09G0061900, ORGLA09G0062100, ORGLA09G0062200, ORGLA09G0062400, ORGLA09G0062500, ORGLA09G0062600, ORGLA09G0062700,
ORGLA09G0062800, ORGLA09G0063000, ORGLA09G0063300, ORGLA09G0063600, ORGLA09G0063900, ORGLA09G0064300, ORGLA09G0064500, ORGLA09G0064700, ORGLA09G0065200, ORGLA09G0065400, ORGLA09G0065700, ORGLA09G0065800, ORGLA09G0065900, ORGLA09G0066100, ORGLA09G0066400, ORGLA09G0066600, ORGLA09G0067100, ORGLA09G0067300, ORGLA09G0067400, ORGLA09G0067500, ORGLA09G0067800, ORGLA09G0068000, ORGLA09G0068100, ORGLA09G0068300, ORGLA09G0068400,
ORGLA09G0069000, ORGLA09G0069200, ORGLA09G0069400, ORGLA09G0069600, ORGLA09G0069700, ORGLA09G0069800, ORGLA09G0070100, ORGLA09G0070200, ORGLA09G0070300, ORGLA09G0070400, ORGLA09G0070500, ORGLA09G0070700, ORGLA09G0070800, ORGLA09G0071100, ORGLA09G0071200, ORGLA09G0071500, ORGLA09G0071800, ORGLA09G0072200, ORGLA09G0072700, ORGLA09G0072800, ORGLA09G0073000, ORGLA09G0073100, ORGLA09G0073200, ORGLA09G0073500, ORGLA09G0074000,
ORGLA09G0074100, ORGLA09G0074200, ORGLA09G0074300, ORGLA09G0074400, ORGLA09G0074600, ORGLA09G0074800, ORGLA09G0075100, ORGLA09G0075500, ORGLA09G0075600, ORGLA09G0075700, ORGLA09G0075900, ORGLA09G0076000, ORGLA09G0076200, ORGLA09G0076300, ORGLA09G0076400, ORGLA09G0076500, ORGLA09G0076700, ORGLA09G0076800, ORGLA09G0077200, ORGLA09G0077300, ORGLA09G0077400, ORGLA09G0077700, ORGLA09G0078100, ORGLA09G0078200, ORGLA09G0078300,
ORGLA09G0078400, ORGLA09G0078700, ORGLA09G0079300, ORGLA09G0079500, ORGLA09G0079600, ORGLA09G0079700, ORGLA09G0079800, ORGLA09G0080200, ORGLA09G0080600, ORGLA09G0080700, ORGLA09G0080800, ORGLA09G0081700, ORGLA09G0082100, ORGLA09G0082200, ORGLA09G0083000, ORGLA09G0083300, ORGLA09G0083500, ORGLA09G0083700, ORGLA09G0083800, ORGLA09G0083900, ORGLA09G0084000, ORGLA09G0084600, ORGLA09G0084900, ORGLA09G0085100, ORGLA09G0085400,
ORGLA09G0085500, ORGLA09G0085700, ORGLA09G0085800, ORGLA09G0086000, ORGLA09G0086400, ORGLA09G0086600, ORGLA09G0086700, ORGLA09G0087000, ORGLA09G0087100, ORGLA09G0087300, ORGLA09G0087400, ORGLA09G0087600, ORGLA09G0087700, ORGLA09G0087900, ORGLA09G0088000, ORGLA09G0088200, ORGLA09G0088600, ORGLA09G0088800, ORGLA09G0088900, ORGLA09G0089300, ORGLA09G0089400, ORGLA09G0089500, ORGLA09G0089900, ORGLA09G0090000, ORGLA09G0090100,
ORGLA09G0090400, ORGLA09G0090800, ORGLA09G0091000, ORGLA09G0091100, ORGLA09G0091200, ORGLA09G0091500, ORGLA09G0092100, ORGLA09G0092200, ORGLA09G0092400, ORGLA09G0092500, ORGLA09G0092700, ORGLA09G0092900, ORGLA09G0093500, ORGLA09G0093700, ORGLA09G0093800, ORGLA09G0094100, ORGLA09G0094200, ORGLA09G0094600, ORGLA09G0095000, ORGLA09G0095200, ORGLA09G0095300, ORGLA09G0095400, ORGLA09G0095500, ORGLA09G0095600, ORGLA09G0095700,
ORGLA09G0095900, ORGLA09G0096000, ORGLA09G0096100, ORGLA09G0096300, ORGLA09G0096400, ORGLA09G0096600, ORGLA09G0097200, ORGLA09G0097400, ORGLA09G0097500, ORGLA09G0098000, ORGLA09G0098200, ORGLA09G0098400, ORGLA09G0098500, ORGLA09G0098600, ORGLA09G0099300, ORGLA09G0099400, ORGLA09G0099800, ORGLA09G0100200, ORGLA09G0100400, ORGLA09G0100500, ORGLA09G0100900, ORGLA09G0101300, ORGLA09G0101400, ORGLA09G0101600, ORGLA09G0101700,
ORGLA09G0102000, ORGLA09G0102300, ORGLA09G0102500, ORGLA09G0102600, ORGLA09G0102900, ORGLA09G0103000, ORGLA09G0103700, ORGLA09G0104000, ORGLA09G0104100, ORGLA09G0104300, ORGLA09G0104400, ORGLA09G0104500, ORGLA09G0104700, ORGLA09G0104800, ORGLA09G0105300, ORGLA09G0105700, ORGLA09G0105800, ORGLA09G0105900, ORGLA09G0106100, ORGLA09G0106200, ORGLA09G0106600, ORGLA09G0106800, ORGLA09G0106900, ORGLA09G0107000, ORGLA09G0107100,
ORGLA09G0107200, ORGLA09G0107500, ORGLA09G0107700, ORGLA09G0107800, ORGLA09G0108000, ORGLA09G0108100, ORGLA09G0108200, ORGLA09G0108300, ORGLA09G0108600, ORGLA09G0108800, ORGLA09G0109200, ORGLA09G0109700, ORGLA09G0109900, ORGLA09G0110000, ORGLA09G0110100, ORGLA09G0110200, ORGLA09G0110400, ORGLA09G0111000, ORGLA09G0111100, ORGLA09G0111300, ORGLA09G0111400, ORGLA09G0111700, ORGLA09G0112000, ORGLA09G0112100, ORGLA09G0112200,
ORGLA09G0112400, ORGLA09G0112600, ORGLA09G0112700, ORGLA09G0112900, ORGLA09G0113000, ORGLA09G0113100, ORGLA09G0113200, ORGLA09G0113300, ORGLA09G0113400, ORGLA09G0113800, ORGLA09G0114000, ORGLA09G0114100, ORGLA09G0114200, ORGLA09G0114400, ORGLA09G0114500, ORGLA09G0114600, ORGLA09G0114700, ORGLA09G0114800, ORGLA09G0114900, ORGLA09G0115100, ORGLA09G0115200, ORGLA09G0115400, ORGLA09G0115500, ORGLA09G0115600, ORGLA09G0115800,
ORGLA09G0116000, ORGLA09G0116200, ORGLA09G0116300, ORGLA09G0116400, ORGLA09G0116500, ORGLA09G0116700, ORGLA09G0116800, ORGLA09G0117000, ORGLA09G0117600, ORGLA09G0117800, ORGLA09G0117900, ORGLA09G0118200, ORGLA09G0118300, ORGLA09G0118400, ORGLA09G0118500, ORGLA09G0118700, ORGLA09G0118800, ORGLA09G0119000, ORGLA09G0119100, ORGLA09G0119200, ORGLA09G0119300, ORGLA09G0119400, ORGLA09G0119500, ORGLA09G0119600, ORGLA09G0119800,
ORGLA09G0119900, ORGLA09G0120000, ORGLA09G0120200, ORGLA09G0120300, ORGLA09G0120400, ORGLA09G0120500, ORGLA09G0120700, ORGLA09G0120900, ORGLA09G0121000, ORGLA09G0121100, ORGLA09G0121200, ORGLA09G0121300, ORGLA09G0121400, ORGLA09G0122000, ORGLA09G0122100, ORGLA09G0122200, ORGLA09G0122400, ORGLA09G0122800, ORGLA09G0123100, ORGLA09G0123300, ORGLA09G0123400, ORGLA09G0123700, ORGLA09G0123800, ORGLA09G0123900, ORGLA09G0124200,
ORGLA09G0124500, ORGLA09G0124900, ORGLA09G0125000, ORGLA09G0125100, ORGLA09G0125500, ORGLA09G0125800, ORGLA09G0125900, ORGLA09G0126000, ORGLA09G0126100, ORGLA09G0126200, ORGLA09G0126500, ORGLA09G0126600, ORGLA09G0126700, ORGLA09G0126800, ORGLA09G0127000, ORGLA09G0127300, ORGLA09G0127400, ORGLA09G0127600, ORGLA09G0127700, ORGLA09G0128000, ORGLA09G0128100, ORGLA09G0128200, ORGLA09G0128300, ORGLA09G0128500, ORGLA09G0128700,
ORGLA09G0128800, ORGLA09G0128900, ORGLA09G0129300, ORGLA09G0129500, ORGLA09G0129600, ORGLA09G0129800, ORGLA09G0130100, ORGLA09G0130300, ORGLA09G0130500, ORGLA09G0130600, ORGLA09G0130700, ORGLA09G0131300, ORGLA09G0131400, ORGLA09G0131600, ORGLA09G0132000, ORGLA09G0132100, ORGLA09G0132200, ORGLA09G0132300, ORGLA09G0132500, ORGLA09G0132700, ORGLA09G0132900, ORGLA09G0133100, ORGLA09G0133400, ORGLA09G0133700, ORGLA09G0133800,
ORGLA09G0133900, ORGLA09G0134000, ORGLA09G0134100, ORGLA09G0134200, ORGLA09G0134400, ORGLA09G0134500, ORGLA09G0134800, ORGLA09G0134900, ORGLA09G0135400, ORGLA09G0135600, ORGLA09G0135700, ORGLA09G0135800, ORGLA09G0136000, ORGLA09G0136100, ORGLA09G0136200, ORGLA09G0136400, ORGLA09G0136500, ORGLA09G0136600, ORGLA09G0136700, ORGLA09G0136900, ORGLA09G0137000, ORGLA09G0137300, ORGLA09G0137500, ORGLA09G0137800, ORGLA09G0137900,
ORGLA09G0138300, ORGLA09G0138400, ORGLA09G0138500, ORGLA09G0138700, ORGLA09G0138900, ORGLA09G0139000, ORGLA09G0139200, ORGLA09G0139300, ORGLA09G0139400, ORGLA09G0139600, ORGLA09G0139700, ORGLA09G0140000, ORGLA09G0140200, ORGLA09G0140400, ORGLA09G0141000, ORGLA09G0141300, ORGLA09G0141400, ORGLA09G0141600, ORGLA09G0141900, ORGLA09G0142000, ORGLA09G0142100, ORGLA09G0142300, ORGLA09G0142400, ORGLA09G0142600, ORGLA09G0142700,
ORGLA09G0142800, ORGLA09G0142900, ORGLA09G0143000, ORGLA09G0143100, ORGLA09G0143200, ORGLA09G0143300, ORGLA09G0143400, ORGLA09G0143600, ORGLA09G0143700, ORGLA09G0143800, ORGLA09G0143900, ORGLA09G0144000, ORGLA09G0144100, ORGLA09G0144300, ORGLA09G0144400, ORGLA09G0144500, ORGLA09G0144600, ORGLA09G0144700, ORGLA09G0144800, ORGLA09G0145000, ORGLA09G0145100, ORGLA09G0145300, ORGLA09G0145400, ORGLA09G0145800, ORGLA09G0145900,
ORGLA09G0147400, ORGLA09G0147500, ORGLA09G0147800, ORGLA09G0147900, ORGLA09G0148100, ORGLA09G0148300, ORGLA09G0148400, ORGLA09G0148500, ORGLA09G0148900, ORGLA09G0149200, ORGLA09G0150000, ORGLA09G0150200, ORGLA09G0150400, ORGLA09G0150600, ORGLA09G0150700, ORGLA09G0150900, ORGLA09G0151000, ORGLA09G0151200, ORGLA09G0151600, ORGLA09G0151900, ORGLA09G0152000, ORGLA09G0152300, ORGLA09G0152400, ORGLA09G0152500, ORGLA09G0152800,
ORGLA09G0152900, ORGLA09G0153200, ORGLA09G0153500, ORGLA09G0153700, ORGLA09G0153800, ORGLA09G0154000, ORGLA09G0154100, ORGLA09G0154300, ORGLA09G0154400, ORGLA09G0154500, ORGLA09G0154600, ORGLA09G0154900, ORGLA09G0155400, ORGLA09G0155500, ORGLA09G0155600, ORGLA09G0155700, ORGLA09G0155800, ORGLA09G0156000, ORGLA09G0156200, ORGLA09G0156300, ORGLA09G0156400, ORGLA09G0157500, ORGLA09G0157700, ORGLA09G0158000, ORGLA09G0158100,
ORGLA09G0158200, ORGLA09G0158400, ORGLA09G0158600, ORGLA09G0158800, ORGLA09G0158900, ORGLA09G0159000, ORGLA09G0159400, ORGLA09G0159500, ORGLA09G0159900, ORGLA09G0160200, ORGLA09G0160500, ORGLA09G0160700, ORGLA09G0161400, ORGLA09G0161800, ORGLA09G0162000, ORGLA09G0162100, ORGLA09G0162300, ORGLA09G0162400, ORGLA09G0162500, ORGLA09G0162800, ORGLA09G0162900, ORGLA09G0163000, ORGLA09G0163200, ORGLA09G0163500, ORGLA09G0163600,
ORGLA09G0163700, ORGLA09G0163900, ORGLA09G0164100, ORGLA09G0164200, ORGLA09G0165100, ORGLA09G0165200, ORGLA09G0165400, ORGLA09G0165500, ORGLA09G0165800, ORGLA09G0166300, ORGLA09G0166600, ORGLA09G0166700, ORGLA09G0166900, ORGLA09G0167100, ORGLA09G0167300, ORGLA09G0167900, ORGLA09G0168000, ORGLA09G0168300, ORGLA09G0168600, ORGLA09G0168700, ORGLA09G0168800, ORGLA09G0169600, ORGLA09G0169900, ORGLA09G0170300, ORGLA09G0170400,
ORGLA09G0170700, ORGLA09G0170800, ORGLA09G0170900, ORGLA09G0171100, ORGLA09G0172000, ORGLA09G0172200, ORGLA09G0172400, ORGLA09G0172500, ORGLA09G0173000, ORGLA09G0173200, ORGLA09G0173700, ORGLA09G0175700, ORGLA09G0176400, ORGLA09G0176500, ORGLA09G0176800, ORGLA09G0176900, ORGLA09G0177800, ORGLA09G0179100, ORGLA09G0180000, ORGLA09G0180200, ORGLA09G0180300, ORGLA09G0180600, ORGLA09G0180800, ORGLA09G0180900, ORGLA09G0181000,
ORGLA09G0181300, ORGLA09G0181400, ORGLA09G0181600, ORGLA09G0181800, ORGLA09G0182100, ORGLA09G0182700, ORGLA09G0182800, ORGLA09G0183700, ORGLA09G0183800, ORGLA09G0184000, ORGLA09G0184200, ORGLA09G0184300, ORGLA09G0184500, ORGLA10G0000200, ORGLA10G0000300, ORGLA10G0000500, ORGLA10G0000600, ORGLA10G0000700, ORGLA10G0001500, ORGLA10G0001600, ORGLA10G0001700, ORGLA10G0002000, ORGLA10G0002400, ORGLA10G0003300, ORGLA10G0003500,
ORGLA10G0003800, ORGLA10G0004500, ORGLA10G0005300, ORGLA10G0005400, ORGLA10G0005700, ORGLA10G0006100, ORGLA10G0006200, ORGLA10G0006600, ORGLA10G0006700, ORGLA10G0007000, ORGLA10G0007200, ORGLA10G0007500, ORGLA10G0008000, ORGLA10G0008200, ORGLA10G0008500, ORGLA10G0008600, ORGLA10G0009200, ORGLA10G0009400, ORGLA10G0009600, ORGLA10G0009700, ORGLA10G0009800, ORGLA10G0010500, ORGLA10G0010600, ORGLA10G0011000, ORGLA10G0011800,
ORGLA10G0011900, ORGLA10G0012600, ORGLA10G0013000, ORGLA10G0014300, ORGLA10G0014500, ORGLA10G0014600, ORGLA10G0014700, ORGLA10G0015000, ORGLA10G0015200, ORGLA10G0015300, ORGLA10G0015400, ORGLA10G0015500, ORGLA10G0015600, ORGLA10G0015800, ORGLA10G0015900, ORGLA10G0016100, ORGLA10G0016400, ORGLA10G0016700, ORGLA10G0016800, ORGLA10G0016900, ORGLA10G0017200, ORGLA10G0017300, ORGLA10G0017600, ORGLA10G0017800, ORGLA10G0018600,
ORGLA10G0018700, ORGLA10G0018800, ORGLA10G0018900, ORGLA10G0019000, ORGLA10G0019100, ORGLA10G0019400, ORGLA10G0019600, ORGLA10G0019800, ORGLA10G0020200, ORGLA10G0020300, ORGLA10G0020400, ORGLA10G0020500, ORGLA10G0020600, ORGLA10G0020900, ORGLA10G0021000, ORGLA10G0021200, ORGLA10G0021900, ORGLA10G0022000, ORGLA10G0022100, ORGLA10G0022200, ORGLA10G0022300, ORGLA10G0022400, ORGLA10G0022800, ORGLA10G0023000, ORGLA10G0023100,
ORGLA10G0023400, ORGLA10G0023600, ORGLA10G0023700, ORGLA10G0023800, ORGLA10G0023900, ORGLA10G0024500, ORGLA10G0024600, ORGLA10G0024700, ORGLA10G0024800, ORGLA10G0025100, ORGLA10G0025200, ORGLA10G0025500, ORGLA10G0025600, ORGLA10G0025800, ORGLA10G0026500, ORGLA10G0026600, ORGLA10G0027700, ORGLA10G0027800, ORGLA10G0028200, ORGLA10G0028900, ORGLA10G0029500, ORGLA10G0029800, ORGLA10G0029900, ORGLA10G0030000, ORGLA10G0030100,
ORGLA10G0030300, ORGLA10G0030400, ORGLA10G0030500, ORGLA10G0030600, ORGLA10G0030700, ORGLA10G0030900, ORGLA10G0031000, ORGLA10G0031200, ORGLA10G0031500, ORGLA10G0031900, ORGLA10G0032100, ORGLA10G0032200, ORGLA10G0033000, ORGLA10G0033100, ORGLA10G0033300, ORGLA10G0033400, ORGLA10G0034500, ORGLA10G0034700, ORGLA10G0034800, ORGLA10G0035000, ORGLA10G0035400, ORGLA10G0035600, ORGLA10G0036000, ORGLA10G0036300, ORGLA10G0036500,
ORGLA10G0036800, ORGLA10G0037100, ORGLA10G0037400, ORGLA10G0037600, ORGLA10G0038400, ORGLA10G0038600, ORGLA10G0038700, ORGLA10G0038800, ORGLA10G0038900, ORGLA10G0039100, ORGLA10G0039400, ORGLA10G0040300, ORGLA10G0040600, ORGLA10G0040800, ORGLA10G0040900, ORGLA10G0041100, ORGLA10G0041900, ORGLA10G0042000, ORGLA10G0042200, ORGLA10G0042400, ORGLA10G0042600, ORGLA10G0042800, ORGLA10G0042900, ORGLA10G0043000, ORGLA10G0043700,
ORGLA10G0044100, ORGLA10G0044200, ORGLA10G0044400, ORGLA10G0044900, ORGLA10G0045000, ORGLA10G0045100, ORGLA10G0045400, ORGLA10G0045700, ORGLA10G0046000, ORGLA10G0046100, ORGLA10G0046200, ORGLA10G0046400, ORGLA10G0046500, ORGLA10G0047300, ORGLA10G0047700, ORGLA10G0047900, ORGLA10G0048500, ORGLA10G0048600, ORGLA10G0048900, ORGLA10G0049000, ORGLA10G0049300, ORGLA10G0049500, ORGLA10G0050500, ORGLA10G0051200, ORGLA10G0051600,
ORGLA10G0052300, ORGLA10G0052400, ORGLA10G0052600, ORGLA10G0053000, ORGLA10G0053100, ORGLA10G0053900, ORGLA10G0054100, ORGLA10G0054200, ORGLA10G0054500, ORGLA10G0054700, ORGLA10G0054800, ORGLA10G0054900, ORGLA10G0055600, ORGLA10G0055800, ORGLA10G0056000, ORGLA10G0057000, ORGLA10G0057400, ORGLA10G0057600, ORGLA10G0057700, ORGLA10G0057800, ORGLA10G0058000, ORGLA10G0058300, ORGLA10G0058900, ORGLA10G0059000, ORGLA10G0059200,
ORGLA10G0059800, ORGLA10G0059900, ORGLA10G0060200, ORGLA10G0060900, ORGLA10G0061100, ORGLA10G0061400, ORGLA10G0061600, ORGLA10G0061900, ORGLA10G0062100, ORGLA10G0062200, ORGLA10G0062500, ORGLA10G0062800, ORGLA10G0063300, ORGLA10G0063400, ORGLA10G0063500, ORGLA10G0063600, ORGLA10G0063800, ORGLA10G0064000, ORGLA10G0064100, ORGLA10G0065300, ORGLA10G0065400, ORGLA10G0065500, ORGLA10G0065600, ORGLA10G0065900, ORGLA10G0066400,
ORGLA10G0066600, ORGLA10G0066900, ORGLA10G0067000, ORGLA10G0067100, ORGLA10G0067200, ORGLA10G0067600, ORGLA10G0067700, ORGLA10G0067900, ORGLA10G0068500, ORGLA10G0068700, ORGLA10G0069100, ORGLA10G0069200, ORGLA10G0069300, ORGLA10G0069400, ORGLA10G0069500, ORGLA10G0069800, ORGLA10G0070200, ORGLA10G0070500, ORGLA10G0070600, ORGLA10G0070700, ORGLA10G0070900, ORGLA10G0071200, ORGLA10G0071500, ORGLA10G0071600, ORGLA10G0072500,
ORGLA10G0072700, ORGLA10G0072800, ORGLA10G0072900, ORGLA10G0073000, ORGLA10G0073100, ORGLA10G0073200, ORGLA10G0073500, ORGLA10G0073700, ORGLA10G0073800, ORGLA10G0073900, ORGLA10G0074000, ORGLA10G0074100, ORGLA10G0074400, ORGLA10G0074500, ORGLA10G0074700, ORGLA10G0074800, ORGLA10G0075300, ORGLA10G0075500, ORGLA10G0075700, ORGLA10G0075900, ORGLA10G0076600, ORGLA10G0076700, ORGLA10G0076900, ORGLA10G0077100, ORGLA10G0077300,
ORGLA10G0077400, ORGLA10G0077700, ORGLA10G0077900, ORGLA10G0078000, ORGLA10G0078100, ORGLA10G0078200, ORGLA10G0078500, ORGLA10G0078800, ORGLA10G0078900, ORGLA10G0079300, ORGLA10G0079400, ORGLA10G0079600, ORGLA10G0079800, ORGLA10G0080100, ORGLA10G0080300, ORGLA10G0080400, ORGLA10G0080500, ORGLA10G0080600, ORGLA10G0080700, ORGLA10G0081500, ORGLA10G0081700, ORGLA10G0081900, ORGLA10G0082000, ORGLA10G0082100, ORGLA10G0082200,
ORGLA10G0082500, ORGLA10G0082700, ORGLA10G0082800, ORGLA10G0083000, ORGLA10G0083100, ORGLA10G0083900, ORGLA10G0084300, ORGLA10G0084400, ORGLA10G0084700, ORGLA10G0084900, ORGLA10G0085000, ORGLA10G0085100, ORGLA10G0085300, ORGLA10G0085600, ORGLA10G0085700, ORGLA10G0085800, ORGLA10G0086000, ORGLA10G0086200, ORGLA10G0087400, ORGLA10G0087500, ORGLA10G0088000, ORGLA10G0088100, ORGLA10G0088500, ORGLA10G0088700, ORGLA10G0088800,
ORGLA10G0088900, ORGLA10G0089100, ORGLA10G0089200, ORGLA10G0089500, ORGLA10G0089900, ORGLA10G0090200, ORGLA10G0090300, ORGLA10G0090600, ORGLA10G0090900, ORGLA10G0091100, ORGLA10G0091300, ORGLA10G0091400, ORGLA10G0091600, ORGLA10G0091700, ORGLA10G0091800, ORGLA10G0092500, ORGLA10G0092600, ORGLA10G0092700, ORGLA10G0093000, ORGLA10G0093300, ORGLA10G0094200, ORGLA10G0094400, ORGLA10G0094500, ORGLA10G0094700, ORGLA10G0094900,
ORGLA10G0095200, ORGLA10G0095400, ORGLA10G0095700, ORGLA10G0095800, ORGLA10G0095900, ORGLA10G0096000, ORGLA10G0096200, ORGLA10G0096500, ORGLA10G0097100, ORGLA10G0097900, ORGLA10G0098100, ORGLA10G0098300, ORGLA10G0098400, ORGLA10G0098600, ORGLA10G0098800, ORGLA10G0098900, ORGLA10G0099000, ORGLA10G0099200, ORGLA10G0099300, ORGLA10G0099400, ORGLA10G0099600, ORGLA10G0099700, ORGLA10G0100200, ORGLA10G0100500, ORGLA10G0100700,
ORGLA10G0100900, ORGLA10G0101300, ORGLA10G0101400, ORGLA10G0101500, ORGLA10G0101700, ORGLA10G0101800, ORGLA10G0101900, ORGLA10G0102000, ORGLA10G0102100, ORGLA10G0102600, ORGLA10G0102700, ORGLA10G0102800, ORGLA10G0102900, ORGLA10G0103000, ORGLA10G0103200, ORGLA10G0103600, ORGLA10G0103900, ORGLA10G0104100, ORGLA10G0105200, ORGLA10G0106000, ORGLA10G0106900, ORGLA10G0107100, ORGLA10G0107200, ORGLA10G0107300, ORGLA10G0107400,
ORGLA10G0107600, ORGLA10G0107800, ORGLA10G0107900, ORGLA10G0108000, ORGLA10G0108100, ORGLA10G0108200, ORGLA10G0109000, ORGLA10G0109200, ORGLA10G0109300, ORGLA10G0109400, ORGLA10G0109600, ORGLA10G0109700, ORGLA10G0109800, ORGLA10G0110000, ORGLA10G0110100, ORGLA10G0110200, ORGLA10G0110300, ORGLA10G0110400, ORGLA10G0110800, ORGLA10G0110900, ORGLA10G0111100, ORGLA10G0111400, ORGLA10G0111600, ORGLA10G0111800, ORGLA10G0111900,
ORGLA10G0112100, ORGLA10G0112200, ORGLA10G0112300, ORGLA10G0112400, ORGLA10G0112600, ORGLA10G0112700, ORGLA10G0112900, ORGLA10G0113000, ORGLA10G0113200, ORGLA10G0113400, ORGLA10G0113700, ORGLA10G0114300, ORGLA10G0114500, ORGLA10G0114800, ORGLA10G0114900, ORGLA10G0115400, ORGLA10G0115500, ORGLA10G0115700, ORGLA10G0115800, ORGLA10G0115900, ORGLA10G0116000, ORGLA10G0116300, ORGLA10G0116400, ORGLA10G0116500, ORGLA10G0116600,
ORGLA10G0116900, ORGLA10G0117000, ORGLA10G0117400, ORGLA10G0117500, ORGLA10G0117700, ORGLA10G0117800, ORGLA10G0118300, ORGLA10G0118400, ORGLA10G0118500, ORGLA10G0118600, ORGLA10G0118700, ORGLA10G0119100, ORGLA10G0119200, ORGLA10G0119300, ORGLA10G0119400, ORGLA10G0119500, ORGLA10G0119700, ORGLA10G0119800, ORGLA10G0120000, ORGLA10G0120100, ORGLA10G0120200, ORGLA10G0120300, ORGLA10G0120500, ORGLA10G0120600, ORGLA10G0120700,
ORGLA10G0121000, ORGLA10G0121200, ORGLA10G0121400, ORGLA10G0121800, ORGLA10G0122100, ORGLA10G0122200, ORGLA10G0122300, ORGLA10G0122400, ORGLA10G0123400, ORGLA10G0123700, ORGLA10G0123800, ORGLA10G0123900, ORGLA10G0124200, ORGLA10G0124300, ORGLA10G0124400, ORGLA10G0124700, ORGLA10G0124900, ORGLA10G0125000, ORGLA10G0125100, ORGLA10G0125300, ORGLA10G0125600, ORGLA10G0125700, ORGLA10G0125800, ORGLA10G0126100, ORGLA10G0126200,
ORGLA10G0126300, ORGLA10G0126500, ORGLA10G0126700, ORGLA10G0126900, ORGLA10G0127200, ORGLA10G0127300, ORGLA10G0127700, ORGLA10G0127800, ORGLA10G0127900, ORGLA10G0128000, ORGLA10G0128100, ORGLA10G0128200, ORGLA10G0128300, ORGLA10G0128400, ORGLA10G0128800, ORGLA10G0129300, ORGLA10G0129400, ORGLA10G0129500, ORGLA10G0129900, ORGLA10G0130000, ORGLA10G0130100, ORGLA10G0130200, ORGLA10G0130400, ORGLA10G0130500, ORGLA10G0130600,
ORGLA10G0130900, ORGLA10G0131000, ORGLA10G0131400, ORGLA10G0131500, ORGLA10G0131700, ORGLA10G0131900, ORGLA10G0132000, ORGLA10G0132200, ORGLA10G0132300, ORGLA10G0132500, ORGLA10G0132600, ORGLA10G0132700, ORGLA10G0132800, ORGLA10G0132900, ORGLA10G0133100, ORGLA10G0133200, ORGLA10G0133300, ORGLA10G0133500, ORGLA10G0133600, ORGLA10G0133700, ORGLA10G0134100, ORGLA10G0134400, ORGLA10G0134700, ORGLA10G0135400, ORGLA10G0135500,
ORGLA10G0135700, ORGLA10G0135800, ORGLA10G0135900, ORGLA10G0136100, ORGLA10G0136300, ORGLA10G0136700, ORGLA10G0137400, ORGLA10G0137500, ORGLA10G0137600, ORGLA10G0137800, ORGLA10G0137900, ORGLA10G0138100, ORGLA10G0138200, ORGLA10G0138300, ORGLA10G0138400, ORGLA10G0138500, ORGLA10G0138600, ORGLA10G0138800, ORGLA10G0138900, ORGLA10G0139000, ORGLA10G0139100, ORGLA10G0139200, ORGLA10G0139300, ORGLA10G0139600, ORGLA10G0139700,
ORGLA10G0139800, ORGLA10G0139900, ORGLA10G0140000, ORGLA10G0140300, ORGLA10G0140400, ORGLA10G0140600, ORGLA10G0140700, ORGLA10G0140800, ORGLA10G0140900, ORGLA10G0141000, ORGLA10G0141100, ORGLA10G0141400, ORGLA10G0141600, ORGLA10G0141800, ORGLA10G0142000, ORGLA10G0142700, ORGLA10G0142800, ORGLA10G0142900, ORGLA10G0143200, ORGLA10G0143400, ORGLA10G0143700, ORGLA10G0143800, ORGLA10G0143900, ORGLA10G0144000, ORGLA10G0144200,
ORGLA10G0144400, ORGLA10G0144500, ORGLA10G0144700, ORGLA10G0144900, ORGLA10G0145100, ORGLA10G0145300, ORGLA10G0145400, ORGLA10G0145800, ORGLA10G0146100, ORGLA10G0146200, ORGLA10G0146300, ORGLA10G0146500, ORGLA10G0146700, ORGLA10G0146800, ORGLA10G0146900, ORGLA10G0147000, ORGLA10G0147800, ORGLA10G0147900, ORGLA10G0148000, ORGLA10G0148400, ORGLA10G0148700, ORGLA10G0148900, ORGLA10G0149200, ORGLA10G0149300, ORGLA10G0149900,
ORGLA10G0150300, ORGLA10G0150500, ORGLA10G0150600, ORGLA10G0150700, ORGLA10G0150800, ORGLA10G0152000, ORGLA10G0152100, ORGLA10G0152400, ORGLA10G0157000, ORGLA10G0157300, ORGLA10G0157400, ORGLA10G0160400, ORGLA10G0160600, ORGLA10G0161400, ORGLA10G0161500, ORGLA10G0161700, ORGLA10G0161900, ORGLA10G0162200, ORGLA10G0162300, ORGLA10G0163400, ORGLA10G0164600, ORGLA10G0165100, ORGLA10G0165400, ORGLA10G0165700, ORGLA10G0166000,
ORGLA10G0166200, ORGLA10G0166700, ORGLA10G0166900, ORGLA10G0167200, ORGLA10G0167300, ORGLA10G0167400, ORGLA10G0167600, ORGLA10G0167700, ORGLA10G0167800, ORGLA10G0167900, ORGLA10G0168400, ORGLA10G0168700, ORGLA11G0000200, ORGLA11G0001500, ORGLA11G0001600, ORGLA11G0002200, ORGLA11G0002600, ORGLA11G0003100, ORGLA11G0003300, ORGLA11G0003400, ORGLA11G0004200, ORGLA11G0004300, ORGLA11G0004600, ORGLA11G0004700, ORGLA11G0004900,
ORGLA11G0005100, ORGLA11G0005200, ORGLA11G0005500, ORGLA11G0005600, ORGLA11G0005700, ORGLA11G0005800, ORGLA11G0006200, ORGLA11G0006600, ORGLA11G0006700, ORGLA11G0007300, ORGLA11G0007600, ORGLA11G0007700, ORGLA11G0008500, ORGLA11G0008600, ORGLA11G0008800, ORGLA11G0008900, ORGLA11G0009800, ORGLA11G0010000, ORGLA11G0010200, ORGLA11G0010300, ORGLA11G0010500, ORGLA11G0010700, ORGLA11G0010900, ORGLA11G0011000, ORGLA11G0011600,
ORGLA11G0011700, ORGLA11G0011800, ORGLA11G0012000, ORGLA11G0012100, ORGLA11G0012300, ORGLA11G0012400, ORGLA11G0012700, ORGLA11G0013100, ORGLA11G0013200, ORGLA11G0013500, ORGLA11G0013600, ORGLA11G0013700, ORGLA11G0013900, ORGLA11G0014300, ORGLA11G0014400, ORGLA11G0014700, ORGLA11G0015000, ORGLA11G0015100, ORGLA11G0015900, ORGLA11G0016000, ORGLA11G0016600, ORGLA11G0017400, ORGLA11G0017900, ORGLA11G0018000, ORGLA11G0018200,
ORGLA11G0018400, ORGLA11G0019100, ORGLA11G0019200, ORGLA11G0019700, ORGLA11G0020400, ORGLA11G0020700, ORGLA11G0020800, ORGLA11G0021600, ORGLA11G0022000, ORGLA11G0022300, ORGLA11G0022400, ORGLA11G0022600, ORGLA11G0022700, ORGLA11G0022800, ORGLA11G0023200, ORGLA11G0023900, ORGLA11G0024300, ORGLA11G0024600, ORGLA11G0024800, ORGLA11G0025000, ORGLA11G0025400, ORGLA11G0026000, ORGLA11G0026100, ORGLA11G0027800, ORGLA11G0028000,
ORGLA11G0028100, ORGLA11G0028200, ORGLA11G0028300, ORGLA11G0028400, ORGLA11G0028600, ORGLA11G0028700, ORGLA11G0028800, ORGLA11G0029000, ORGLA11G0029100, ORGLA11G0029600, ORGLA11G0029800, ORGLA11G0030000, ORGLA11G0030100, ORGLA11G0030200, ORGLA11G0030300, ORGLA11G0030400, ORGLA11G0030500, ORGLA11G0030600, ORGLA11G0031000, ORGLA11G0031100, ORGLA11G0031400, ORGLA11G0031800, ORGLA11G0032000, ORGLA11G0032100, ORGLA11G0032200,
ORGLA11G0032300, ORGLA11G0032400, ORGLA11G0032600, ORGLA11G0032800, ORGLA11G0032900, ORGLA11G0033000, ORGLA11G0033100, ORGLA11G0033300, ORGLA11G0033500, ORGLA11G0033800, ORGLA11G0033900, ORGLA11G0034000, ORGLA11G0034100, ORGLA11G0034300, ORGLA11G0034400, ORGLA11G0034700, ORGLA11G0034800, ORGLA11G0034900, ORGLA11G0035100, ORGLA11G0035300, ORGLA11G0035800, ORGLA11G0035900, ORGLA11G0036500, ORGLA11G0037000, ORGLA11G0037100,
ORGLA11G0037600, ORGLA11G0037700, ORGLA11G0037800, ORGLA11G0037900, ORGLA11G0038000, ORGLA11G0038900, ORGLA11G0039200, ORGLA11G0039300, ORGLA11G0039400, ORGLA11G0039500, ORGLA11G0039800, ORGLA11G0040200, ORGLA11G0040400, ORGLA11G0040900, ORGLA11G0041000, ORGLA11G0041300, ORGLA11G0041400, ORGLA11G0041900, ORGLA11G0042400, ORGLA11G0042500, ORGLA11G0042600, ORGLA11G0042800, ORGLA11G0043100, ORGLA11G0044300, ORGLA11G0044600,
ORGLA11G0044700, ORGLA11G0044800, ORGLA11G0045000, ORGLA11G0045100, ORGLA11G0045200, ORGLA11G0045300, ORGLA11G0045400, ORGLA11G0045500, ORGLA11G0045600, ORGLA11G0045700, ORGLA11G0045800, ORGLA11G0046000, ORGLA11G0046100, ORGLA11G0046300, ORGLA11G0046400, ORGLA11G0046500, ORGLA11G0046600, ORGLA11G0047300, ORGLA11G0047700, ORGLA11G0047900, ORGLA11G0048000, ORGLA11G0048100, ORGLA11G0048300, ORGLA11G0048600, ORGLA11G0048700,
ORGLA11G0049100, ORGLA11G0049600, ORGLA11G0050200, ORGLA11G0050300, ORGLA11G0050400, ORGLA11G0050900, ORGLA11G0051200, ORGLA11G0051300, ORGLA11G0051900, ORGLA11G0052000, ORGLA11G0052100, ORGLA11G0052200, ORGLA11G0052300, ORGLA11G0052400, ORGLA11G0052800, ORGLA11G0052900, ORGLA11G0053100, ORGLA11G0053300, ORGLA11G0053400, ORGLA11G0053500, ORGLA11G0053700, ORGLA11G0054000, ORGLA11G0054400, ORGLA11G0054600, ORGLA11G0054900,
ORGLA11G0055000, ORGLA11G0055100, ORGLA11G0055200, ORGLA11G0055300, ORGLA11G0055400, ORGLA11G0055600, ORGLA11G0055800, ORGLA11G0055900, ORGLA11G0056000, ORGLA11G0056300, ORGLA11G0056900, ORGLA11G0057000, ORGLA11G0057100, ORGLA11G0057200, ORGLA11G0057300, ORGLA11G0057600, ORGLA11G0058600, ORGLA11G0058800, ORGLA11G0058900, ORGLA11G0059100, ORGLA11G0059200, ORGLA11G0059300, ORGLA11G0059400, ORGLA11G0059800, ORGLA11G0060100,
ORGLA11G0060900, ORGLA11G0061300, ORGLA11G0061600, ORGLA11G0061900, ORGLA11G0062100, ORGLA11G0062200, ORGLA11G0062300, ORGLA11G0062400, ORGLA11G0062500, ORGLA11G0062700, ORGLA11G0063100, ORGLA11G0063200, ORGLA11G0063300, ORGLA11G0063400, ORGLA11G0063600, ORGLA11G0063800, ORGLA11G0064500, ORGLA11G0064700, ORGLA11G0064800, ORGLA11G0065000, ORGLA11G0066000, ORGLA11G0066400, ORGLA11G0066500, ORGLA11G0066900, ORGLA11G0067000,
ORGLA11G0067700, ORGLA11G0067800, ORGLA11G0068000, ORGLA11G0068500, ORGLA11G0068600, ORGLA11G0068800, ORGLA11G0068900, ORGLA11G0069400, ORGLA11G0069500, ORGLA11G0069600, ORGLA11G0069700, ORGLA11G0069900, ORGLA11G0070000, ORGLA11G0070100, ORGLA11G0070700, ORGLA11G0071200, ORGLA11G0071400, ORGLA11G0071600, ORGLA11G0071800, ORGLA11G0072000, ORGLA11G0072500, ORGLA11G0072600, ORGLA11G0072700, ORGLA11G0072900, ORGLA11G0073200

Regulon: ORGLA05G0187500 targets
